A KEGG organism pathway
Organism: Symphalangus syndactylus (siamang) (Eukaryotes > Animals > Mammals > Primates)
Projected from a reference pathway through KEGG orthologs, so not all of it need apply to this organism.

Interactions and regulation (reference wiring, genes placed by orthology)
* TNF induces expression of VCAM1, SELE and ICAM1.
* TLR9 activates MYD88.
* HBB/129462771 [HBA]/129462773 [HBA] binds 129492959 [HPR].
* THOP1 inhibits KNG1.
* IFNG induces expression of ICAM1 and IDO1/IDO2.
* F2RL1 activates GNAQ.
* GNAQ indirectly activates PLCB3 group (PLCB3, PLCB1, PLCB4, PLCB2).
* PLCB3 group indirectly activates PRKCA/PRKCB/PRKCG via Calcium cation.

Genes
* IDO1 (129491826): indoleamine 2,3-dioxygenase [K00463; EC 1.13.11.52]
* IDO2 (129491827): indoleamine 2,3-dioxygenase [K00463; EC 1.13.11.52]
* THOP1 (129465293): thimet oligopeptidase [K01392; EC 3.4.24.15]
* PRKCA (129462898): (RefSeq) protein kinase C alpha type isoform X1 [K02677; EC 2.7.11.13]
* TNF (129473430): tumor necrosis factor superfamily, member 2 [K03156]
* KNG1 (134732976): kininogen [K03898]
* F2RL1 (129493273): coagulation factor II (thrombin) receptor-like 1 [K04234]
* FASLG (134734793): tumor necrosis factor ligand superfamily member 6 [K04389]
* IL1B (129462037): interleukin 1 beta [K04519]
* GNAQ (129479294): guanine nucleotide-binding protein G(q) subunit alpha [K04634]
* IFNG (129459762): interferon gamma [K04687]
* MYD88 (129484663): myeloid differentiation primary response protein MyD88 [K04729]
* IL6 (129479410): interleukin 6 [K05405]
* IL12A (134732931): interleukin 12A [K05406]
* IL12B (129486083): interleukin 12B [K05425]
* IL10 (129458182): interleukin 10 [K05443]
* IL18 (129479656): interleukin 18 [K05482]
* PLCB3 (129460108): (RefSeq) 1-phosphatidylinositol 4,5-bisphosphate phosphodiesterase beta-3 isoform X1 [K05858; EC 3.1.4.11]
* PLCB1 (129474256): (RefSeq) 1-phosphatidylinositol 4,5-bisphosphate phosphodiesterase beta-1 isoform X1 [K05858; EC 3.1.4.11]
* PLCB4 (129474865): (RefSeq) 1-phosphatidylinositol 4,5-bisphosphate phosphodiesterase beta-4 isoform X1 [K05858; EC 3.1.4.11]
* PLCB2 (129482631): (RefSeq) 1-phosphatidylinositol 4,5-bisphosphate phosphodiesterase beta-2 isoform X1 [K05858; EC 3.1.4.11]
* LAMA4 (129472279): laminin, alpha 4 [K06241]
* ICAM1 (129460413): intercellular adhesion molecule 1 [K06490]
* SELE (134734787): selectin, endothelial cell [K06494]
* VCAM1 (134733744): vascular cell adhesion molecule 1 [K06527]
* APOA1 (129479709): apolipoprotein A-I [K08757]
* TLR9 (129480702): toll-like receptor 9 [K10161]
* NPPA (129471864): natriuretic peptide A [K12334]
* 129462771: hemoglobin subunit alpha [K13822]
* 129462773: hemoglobin subunit alpha [K13822]
* HBB (129484530): (RefSeq) hemoglobin subunit beta [K13823]
* 129492959: haptoglobin-related protein [K14477]
* PRKCB (129457513): classical protein kinase C beta type [K19662; EC 2.7.11.13]
* PRKCG (129460671): classical protein kinase C gamma type [K19663; EC 2.7.11.13]

The pathway described above: African trypanosomiasis - Symphalangus syndactylus (siamang)
KEGG pathway ssyn05143
Class: Human Diseases > Infectious disease: parasitic

Trypanosoma brucei, the parasite responsible for African trypanosomiasis (sleeping sickness), are spread by the tsetse fly in sub-Saharan Africa. The parasites are able to pass through the blood-brain barrier and cause neurological damage by inducing cytokines like TNF alpha, IFN gamma, and IL1. These cytokines and other metabolites such as nitric oxide and somnogenic prostaglandin D2 disturb circadian rhythms in patients with African trypanosomiasis.
